Organism: Cenchrus purpureus
Source: MapMan bin assignment (PLAZA 5.0)

Genes assigned to this bin (4):
GWHGAORA017782, GWHGAORA054946, GWHGAORA026618, GWHGAORA043699

MapMan bin: Cytoskeleton organisation > cytoskeleton-plasma membrane-cell wall interface > integrin-like protein (AT14a)
Identifier: 20.6.1
Parent bin: Cytoskeleton organisation > cytoskeleton-plasma membrane-cell wall interface
